Glycine biosynthesis in Microbacterium proteolyticum

Class: Amino-acid biosynthesis. Proteins placed by automatic annotation (unreviewed entries).

Sub-pathway: glycine from L-serine
Step 1 of 1: glycine hydroxymethyltransferase (EC 2.1.2.1). Genes: glyA (FHS07_000532, A0A7W5GET0)
  (6R)-5,10-methylene-5,6,7,8-tetrahydrofolate + glycine + H2O = (6S)-5,6,7,8-tetrahydrofolate + L-serine [RHEA:15481]
